# RNA degradation - Candidatus Purcelliella pentastirinorum
KEGG pathway ppet03018
Organism: Candidatus Purcelliella pentastirinorum (Prokaryotes > Bacteria > Enterobacteria > Purcelliella)
The steps and any description are KEGG's general ones. This genome's genes are matched to them by orthology.
Class: Genetic Information Processing > Folding, sorting and degradation

[Genes]
  C9I82_408: Ribonuclease E [K08300; EC 3.1.26.12]
  C9I82_081: Enolase [K01689; EC 4.2.1.11]
  C9I82_440: Polyribonucleotide nucleotidyltransferase [K00962; EC 2.7.7.8]
  C9I82_439: DEAD-box ATP-dependent RNA helicase CshA [K05592; EC 5.6.2.7]
  C9I82_396: Transcription termination factor Rho [K03628]
  C9I82_384: 6-phosphofructokinase [K00850; EC 2.7.1.11]
  C9I82_091: Chaperone protein DnaK [K04043]
  C9I82_120: Heat shock protein 60 family chaperone GroEL [K04077; EC 5.6.1.7]
